Organism: Lynx pardinus. Proteins placed by automatic annotation (unreviewed entries).

Other members. Genes: LYPA_23C018000 (A0A485PSX1)

Pathway: tetrahydrobiopterin biosynthesis (cofactor biosynthesis) in Lynx pardinus.
